MapMan bin: Protein biosynthesis > ribosome biogenesis > small ribosomal subunit (SSU) > SSU proteome > component RPS16
Species: Olea europaea
Database: MapMan bin assignment (PLAZA 5.0)
Identifier: 17.1.3.1.18
Parent bin: Protein biosynthesis > ribosome biogenesis > small ribosomal subunit (SSU) > SSU proteome

Genes assigned to this bin (5):
- Oeu001771.1
- Oeu007298.1
- Oeu010382.1
- Oeu013725.1
- Oeu044303.1
